One subsystem of EMBL GEMs Thiohalomonas denitrificans HLD2, a genome-scale metabolic model of Thiohalomonas denitrificans HLD2: 3 reactions and 2 genes.
The model file names no subsystems; reactions are grouped by the subsystem or pathway that their identifiers have in BiGG, VMH, KEGG or MetaCyc, so a group may be only a fragment of its pathway.

- ATP + CoA + Hexadecanoate (n-C16:0) -> AMP + Palmitoyl-CoA (n-C16:0CoA) + Diphosphate in the cytosol. Fatty acid  CoA ligase  hexadecanoate (EC 6.2.1.3), encoded by WP_092991919.1 or WP_092995317.1.
- ATP + CoA + Hexadecenoate (n-C16:1) -> AMP + Hexadecenoyl-CoA (n-C16:1CoA) + Diphosphate in the cytosol. Fatty acid  CoA ligase  hexadecenoate, encoded by WP_092991919.1.
- ATP + CoA + Octadecenoate (n-C18:1) -> AMP + Octadecenoyl-CoA (n-C18:1CoA) + Diphosphate in the cytosol. Fatty acid  CoA ligase  octadecenoate, encoded by WP_092991919.1.

Subsystem: Fatty acid activation